L-proline biosynthesis in Anopheles farauti

Class: Amino-acid biosynthesis. Proteins placed by automatic annotation (unreviewed entries).

Sub-pathway: L-glutamate 5-semialdehyde from L-glutamate
Step 2 of 2: glutamate-5-semialdehyde dehydrogenase (EC 1.2.1.41); glutamate 5-kinase (EC 2.7.2.11). Genes: AFAF009694 (A0A182QGH8)
  L-glutamate 5-semialdehyde + phosphate + NADP(+) = L-glutamyl 5-phosphate + NADPH + H(+) [RHEA:19541]
  L-glutamate + ATP = L-glutamyl 5-phosphate + ADP [RHEA:14877]

Sub-pathway: L-proline from L-glutamate 5-semialdehyde
Step 1 of 1: pyrroline-5-carboxylate reductase (EC 1.5.1.2). Genes: AFAF004189 (A0A182Q6S9), AFAF019153 (A0A182QY18)
  L-proline + NADP(+) = (S)-1-pyrroline-5-carboxylate + NADPH + 2 H(+) [RHEA:14109]

Not placed at a step:
Other members. Genes: AFAF018602 (A0A182QX32)
